Organism: Triticum turgidum
Source: MapMan bin assignment (PLAZA 5.0)

Substate (25):
TRITD2Av1G245680, TRITD3Av1G038700, TRITD3Av1G038710, TRITD3Bv1G047510, TRITD4Av1G223490, TRITD4Av1G223540, TRITD4Av1G223560, TRITD4Av1G223570, TRITD5Av1G193860, TRITD5Av1G193880, TRITD5Av1G193930, TRITD5Av1G193980, TRITD5Av1G194280, TRITD5Bv1G186770, TRITD5Bv1G186780, TRITD5Bv1G186870, TRITD5Bv1G186910, TRITD5Bv1G187050, TRITD5Bv1G237520, TRITD5Bv1G237550, TRITD5Bv1G237620, TRITD7Av1G184670, TRITD7Av1G184680, TRITD7Bv1G136230, TRITD7Bv1G136240

Substate (2):
TRITD3Av1G280550 TRITD3Bv1G276220

Substate (10):
TRITD2Av1G206590, TRITD2Av1G206730, TRITD2Bv1G170350, TRITD2Bv1G170370, TRITD3Av1G233420, TRITD3Av1G238070, TRITD3Av1G238100, TRITD3Bv1G221960, TRITD3Bv1G227700, TRITD3Bv1G227740

Substate (4):
TRITD3Bv1G022840, TRITD3Av1G019650, TRITD2Av1G286130, TRITD2Bv1G254430

Subgroup 5 (3):
TRITD2Av1G115340, TRITD5Av1G216180, TRITD5Bv1G213120

Subgroup 6 (8):
TRITD4Av1G151870, TRITD4Bv1G048470, TRITD5Bv1G145120, TRITD6Av1G008610, TRITD6Bv1G013720, TRITD7Av1G086890, TRITD7Bv1G061240, TRITD7Bv1G130220

Subgroup 7 (10):
TRITD4Av1G017420, TRITD4Av1G177050, TRITD4Bv1G026640, TRITD4Bv1G153160, TRITD5Av1G035930, TRITD5Av1G142900, TRITD5Bv1G033490, TRITD5Bv1G132810, TRITD7Av1G046410, TRITD7Bv1G020070

Subgroup 8 (2):
TRITD4Bv1G152590, TRITD4Av1G017900

MapMan bin: Protein homeostasis > ubiquitin-proteasome system > ubiquitin-fold protein conjugation > Cullin-based ubiquitylation complexes > CUL3-BTB E3 ubiquitin ligase complexes > BTB/POZ substrate adaptor activities
Identifier: 19.2.2.8.2.2
Parent bin: Protein homeostasis > ubiquitin-proteasome system > ubiquitin-fold protein conjugation > Cullin-based ubiquitylation complexes > CUL3-BTB E3 ubiquitin ligase complexes
Child terms with annotated genes: Protein homeostasis > ubiquitin-proteasome system > ubiquitin-fold protein conjugation > Cullin-based ubiquitylation complexes > CUL3-BTB E3 ubiquitin ligase complexes > BTB/POZ substrate adaptor activities > substate adaptor (LRB) (25); Protein homeostasis > ubiquitin-proteasome system > ubiquitin-fold protein conjugation > Cullin-based ubiquitylation complexes > CUL3-BTB E3 ubiquitin ligase complexes > BTB/POZ substrate adaptor activities > substate adaptor (FBL) (2); Protein homeostasis > ubiquitin-proteasome system > ubiquitin-fold protein conjugation > Cullin-based ubiquitylation complexes > CUL3-BTB E3 ubiquitin ligase complexes > BTB/POZ substrate adaptor activities > substate adaptor (BT) (10); Protein homeostasis > ubiquitin-proteasome system > ubiquitin-fold protein conjugation > Cullin-based ubiquitylation complexes > CUL3-BTB E3 ubiquitin ligase complexes > BTB/POZ substrate adaptor activities > substate adaptor (BPH1) (4); Protein homeostasis > ubiquitin-proteasome system > ubiquitin-fold protein conjugation > Cullin-based ubiquitylation complexes > CUL3-BTB E3 ubiquitin ligase complexes > BTB/POZ substrate adaptor activities > substrate adaptor (BPM) (3); Protein homeostasis > ubiquitin-proteasome system > ubiquitin-fold protein conjugation > Cullin-based ubiquitylation complexes > CUL3-BTB E3 ubiquitin ligase complexes > BTB/POZ substrate adaptor activities > substrate adaptor (AHT) (8); Protein homeostasis > ubiquitin-proteasome system > ubiquitin-fold protein conjugation > Cullin-based ubiquitylation complexes > CUL3-BTB E3 ubiquitin ligase complexes > BTB/POZ substrate adaptor activities > substrate adaptor (NPY) (10); Protein homeostasis > ubiquitin-proteasome system > ubiquitin-fold protein conjugation > Cullin-based ubiquitylation complexes > CUL3-BTB E3 ubiquitin ligase complexes > BTB/POZ substrate adaptor activities > substrate adaptor (NCL/NCH) (2)
